Organism: Chryseobacterium potabilaquae. Proteins placed by automatic annotation (unreviewed entries).

Other members. Genes: CHRY9293_03137 (A0A6N4X8I2)

Pathway: L-phenylalanine degradation (amino-acid degradation) in Chryseobacterium potabilaquae.
